Base excision repair - Biomphalaria glabrata (bloodfluke planorb)
KEGG pathway bgt03410
Organism: Biomphalaria glabrata (bloodfluke planorb) (Eukaryotes > Animals > other Protostomes > Mollusks)
The steps and any description are KEGG's general ones. This genome's genes are matched to them by orthology.
Only part of this genome's gene assignments is listed here.
Class: Genetic Information Processing > Replication and repair

Genes
- 106050560: LOW QUALITY PROTEIN: DNA polymerase epsilon catalytic subunit A-like [K02324; EC 2.7.7.7]
- 106056840: DNA polymerase epsilon subunit 2-like isoform X1 [K02325; EC 2.7.7.7]
- 106062989: DNA polymerase epsilon subunit 3-like [K02326; EC 2.7.7.7]
- 106067113: DNA polymerase epsilon subunit 3-like [K02326; EC 2.7.7.7]
- 106073353: DNA polymerase delta catalytic subunit-like [K02327; EC 2.7.7.7]
- 106058143: DNA polymerase delta subunit 2-like [K02328]
- 106055642: DNA polymerase beta-like [K02330; EC 2.7.7.7, 4.2.99.-]
- 106061247: DNA polymerase gamma 1 [K02332; EC 2.7.7.7]
- 106062168: DNA polymerase gamma 2 [K02333]
- 106066693: DNA polymerase delta subunit 3-like isoform X1 [K03504]
- 106067124: DNA polymerase delta subunit 4-like [K03505]
- 106077133: DNA polymerase lambda-like [K03512; EC 2.7.7.7, 4.2.99.-]
- 106059354: LOW QUALITY PROTEIN: A/G-specific adenine DNA glycosylase-like [K03575; EC 3.2.2.31]
- 106072128: uracil-DNA glycosylase-like [K03648; EC 3.2.2.27]
- 106079626: probable DNA-3-methyladenine glycosylase [K03652; EC 3.2.2.21]
- 106051318: N-glycosylase/DNA lyase-like isoform X1 [K03660; EC 3.2.2.-, 4.2.99.18]
- 106079169: flap endonuclease 1-like [K04799; EC 3.1.-.-]
- 106057737: proliferating cell nuclear antigen-like [K04802]
- 106061013: LOW QUALITY PROTEIN: bifunctional polynucleotide phosphatase/kinase-like [K08073; EC 3.1.3.32, 2.7.1.78]
- 106061415: LOW QUALITY PROTEIN: uncharacterized protein F21D5.5-like [K08073; EC 3.1.3.32, 2.7.1.78]
- 106062843: endonuclease 8-like 1 [K10567; EC 3.2.2.-, 4.2.99.18]
- 106071476: replication factor C subunit 1-like isoform X1 [K10754]
- 106064892: replication factor C subunit 4-like isoform X1 [K10755]
- 106073049: replication factor C subunit 2-like [K10755]
- 106057338: LOW QUALITY PROTEIN: replication factor C subunit 3-like [K10756]
- 106057943: replication factor C subunit 5-like [K10756]
- 106077799: replication factor C subunit 5-like [K10756]
- 106061433: DNA-(apurinic or apyrimidinic site) lyase-like [K10771; EC 3.1.11.2]
- 106076557: recombination repair protein 1-like [K10771; EC 3.1.11.2]
- 106051680: LOW QUALITY PROTEIN: DNA ligase 3-like [K10776; EC 6.5.1.1]
- 106056544: poly [ADP-ribose] polymerase 3-like [K10798; EC 2.4.2.-]
- 106060547: poly [ADP-ribose] polymerase 4-like isoform X1 [K10798; EC 2.4.2.-]
- 106063237: methyl-CpG-binding domain protein 4-like [K10801; EC 3.2.2.-]
- 106074940: LOW QUALITY PROTEIN: high mobility group protein B1-like [K10802]
- 106065399: DNA repair protein XRCC1-like isoform X1 [K10803]
- 106051988: tyrosyl-DNA phosphodiesterase 1-like [K10862; EC 3.1.4.-]
- 106056408: aprataxin-like [K10863; EC 3.6.1.70, 3.6.1.71, 3.6.1.72]
- 106060092: poly(ADP-ribose) glycohydrolase ARH3 [K11687; EC 3.2.1.143]
- 106070853: G/T mismatch-specific thymine DNA glycosylase-like [K20813; EC 3.2.2.29]
- 106073313: poly [ADP-ribose] polymerase 1-like [K24070; EC 2.4.2.30]
